Pathway: Peroxisome - Delphinapterus leucas (beluga whale)
KEGG pathway dle04146
Organism: Delphinapterus leucas (beluga whale) (Eukaryotes > Animals > Mammals > Artiodactyla)
Derived from the reference map by orthology, which does not show that the pathway is active here.
Class: Cellular Processes > Transport and catabolism

Peroxisomes are essential organelles that play a key role in redox signalling and lipid homeostasis. They contribute to many crucial metabolic processes such as fatty acid oxidation, biosynthesis of ether lipids and free radical detoxification. The biogenesis of peroxisomes starts with the early peroxins PEX3, PEX16 and PEX19 and proceeds via several steps. The import of membrane proteins into peroxisomes needs PEX19 for recognition, targeting and insertion via docking at PEX3. Matrix proteins in the cytosol are recognized by peroxisomal targeting signals (PTS) and transported to the docking complex at the peroxisomal membrane. Peroxisomes' deficiencies lead to severe and often fatal inherited peroxisomal disorders (PD). PDs are usually classified in two groups. The first group is disorders of peroxisome biogenesis which include Zellweger syndrome, and the second group is single peroxisomal enzyme deficiencies.

Interactions and regulation (reference wiring, genes placed by orthology)
Key: -> activation, -| inhibition, => induced expression, =| repressed expression, --- binding, -+- dissociation, ..> indirect effect, -/- lost interaction, ... state change.
PEX1 is linked to PEX6 (relation type not given)
PEX6 is linked to PEX26 (relation type not given)
PEX7 is linked to PEX5/PEX5L (relation type not given)
PEX5/PEX5L is linked to PEX14 (relation type not given)
PEX13 is linked to PEX14 (relation type not given)

Genes
PEX16 (111183994): peroxisomal biogenesis factor 16 isoform X1 [K13335]
PEX3 (111166471): peroxisomal biogenesis factor 3 isoform X1 [K13336]
PEX19 (111167152): peroxisomal biogenesis factor 19 isoform X1 [K13337]
ABCD3 (111164023): ATP-binding cassette sub-family D member 3 isoform X1 [K05677; EC 7.6.2.4]
PEX1 (111180916): peroxisome biogenesis factor 1 isoform X1 [K13338; EC 3.6.4.-]
PEX6 (111178833): peroxisome biogenesis factor 6 [K13339; EC 3.6.4.-]
PEX26 (111176584): peroxisome assembly protein 26 [K13340]
PEX7 (111166179): peroxisomal biogenesis factor 7 [K13341]
PEX5 (111176712): peroxisomal biogenesis factor 5 isoform X1 [K13342]
PEX5L (111173700): PEX5-related protein isoform X1 [K13342]
PEX14 (111187274): peroxisomal membrane protein PEX14 isoform X1 [K13343]
PEX13 (111186505): peroxisome biogenesis factor 13 [K13344]
PEX12 (111171107): LOW QUALITY PROTEIN: peroxisome assembly protein 12 [K13345]
PEX10 (111187233): peroxisome biogenesis factor 10 [K13346; EC 2.3.2.27]
PEX2 (111185634): peroxisome biogenesis factor 2 [K06664; EC 2.3.2.27, 2.3.2.36]
PXMP2 (111186983): LOW QUALITY PROTEIN: peroxisomal membrane protein 2 [K13347]
MPV17L2 (111166675): mpv17-like protein 2 [K13348]
MPV17 (111174960): protein Mpv17 isoform X1 [K13348]
PXMP4 (111184271): peroxisomal membrane protein 4 [K13350]
PEX11A (111169665): peroxisomal membrane protein 11A [K13351]
PEX11B (111179931): peroxisomal membrane protein 11B isoform X1 [K13352]
PEX11G (111166206): peroxisomal membrane protein 11C isoform X1 [K13353]
SLC25A17 (111186192): peroxisomal membrane protein PMP34 isoform X1 [K13354]
HACL1 (111168157): 2-hydroxyacyl-CoA lyase 1 [K12261; EC 4.1.2.63]
AMACR (111187720): alpha-methylacyl-CoA racemase isoform X2 [K01796; EC 5.1.99.4]
PHYH (111178076): phytanoyl-CoA dioxygenase, peroxisomal [K00477; EC 1.14.11.18]
ACOX1 (111182805): peroxisomal acyl-coenzyme A oxidase 1 isoform X1 [K00232; EC 1.3.3.6]
ACOX3 (111164820): peroxisomal acyl-coenzyme A oxidase 3 isoform X1 [K00232; EC 1.3.3.6]
111164821: peroxisomal acyl-coenzyme A oxidase 3-like [K00232; EC 1.3.3.6]
ACOX2 (111174239): peroxisomal acyl-coenzyme A oxidase 2 isoform X1 [K10214; EC 1.17.99.3]
HSD17B4 (111183342): peroxisomal multifunctional enzyme type 2 isoform X1 [K12405; EC 1.1.1.-, 4.2.1.107, 4.2.1.119]
SCP2 (111175824): non-specific lipid-transfer protein isoform X1 [K08764; EC 2.3.1.176]
BAAT (111188015): bile acid-CoA:amino acid N-acyltransferase isoform X1 [K00659; EC 2.3.1.65, 3.1.2.27, 3.1.2.2]
EHHADH (111173099): peroxisomal bifunctional enzyme [K07514; EC 4.2.1.17, 1.1.1.35, 5.3.3.8]
ACAA1 (111164349): 3-ketoacyl-CoA thiolase, peroxisomal [K07513; EC 2.3.1.16]
DECR2 (111185099): peroxisomal 2,4-dienoyl-CoA reductase [K13237; EC 1.3.1.124]
ECH1 (111180887): delta(3,5)-Delta(2,4)-dienoyl-CoA isomerase, mitochondrial [K12663; EC 5.3.3.21]
ABCD1 (111170577): ATP-binding cassette sub-family D member 1 isoform X1 [K05675; EC 7.6.2.4]
ABCD2 (111174112): ATP-binding cassette sub-family D member 2 [K05676; EC 7.6.2.4]
ABCD4 (111176259): ATP-binding cassette sub-family D member 4 isoform X1 [K05678; EC 7.6.2.8]
SLC27A2 (111181607): very long-chain acyl-CoA synthetase isoform X1 [K08746; EC 6.2.1.-, 6.2.1.3]
ACSL3 (111171872): long-chain-fatty-acid--CoA ligase 3 [K01897; EC 6.2.1.3]
ACSL6 (111182405): long-chain-fatty-acid--CoA ligase 6 isoform X1 [K01897; EC 6.2.1.3]
ACSL5 (111172304): long-chain-fatty-acid--CoA ligase 5 [K01897; EC 6.2.1.3]
ACSL1 (111173405): long-chain-fatty-acid--CoA ligase 1 [K01897; EC 6.2.1.3]
ACSL4 (111165801): long-chain-fatty-acid--CoA ligase 4 isoform X1 [K01897; EC 6.2.1.3]
PECR (111172047): peroxisomal trans-2-enoyl-CoA reductase [K07753; EC 1.3.1.38]
ECI2 (111181321): enoyl-CoA delta isomerase 2, mitochondrial isoform X1 [K13239; EC 5.3.3.8]
NUDT7 (111179483): peroxisomal coenzyme A diphosphatase NUDT7 isoform X1 [K17879; EC 3.6.1.77]
NUDT12 (111183833): peroxisomal NADH pyrophosphatase NUDT12 isoform X1 [K03426; EC 3.6.1.22]
NUDT13 (111183507): LOW QUALITY PROTEIN: nucleoside diphosphate-linked moiety X motif 13 [K03426; EC 3.6.1.22]
NUDT19 (111180945): nucleoside diphosphate-linked moiety X motif 19 [K13355; EC 3.6.1.77]
ACOT8 (111170154): acyl-coenzyme A thioesterase 8 [K11992; EC 3.1.2.27]
CRAT (111177136): carnitine O-acetyltransferase isoform X1 [K00624; EC 2.3.1.7]
CROT (111182205): peroxisomal carnitine O-octanoyltransferase isoform X1 [K05940; EC 2.3.1.137]
MLYCD (111179455): malonyl-CoA decarboxylase, mitochondrial isoform X1 [K01578; EC 4.1.1.9]
GNPAT (111163980): dihydroxyacetone phosphate acyltransferase isoform X1 [K00649; EC 2.3.1.42]
AGPS (111172904): alkyldihydroxyacetonephosphate synthase, peroxisomal isoform X1 [K00803; EC 2.5.1.26]
FAR1 (111165223): fatty acyl-CoA reductase 1 [K13356; EC 1.2.1.84]
FAR2 (111176879): fatty acyl-CoA reductase 2 [K13356; EC 1.2.1.84]
MVK (111162690): mevalonate kinase isoform X1 [K00869; EC 2.7.1.36]
PMVK (111167105): phosphomevalonate kinase [K13273; EC 2.7.4.2]
AGXT (111172005): serine--pyruvate aminotransferase [K00830; EC 2.6.1.44, 2.6.1.45, 2.6.1.51]
DAO (111162813): D-amino-acid oxidase [K00273; EC 1.4.3.3]
DDO (111164589): D-aspartate oxidase isoform X2 [K00272; EC 1.4.3.1]
IDH2 (111169637): isocitrate dehydrogenase [NADP], mitochondrial isoform X1 [K00031; EC 1.1.1.42]
IDH1 (111171779): isocitrate dehydrogenase [NADP] cytoplasmic [K00031; EC 1.1.1.42]
PAOX (111172154): peroxisomal N(1)-acetyl-spermine/spermidine oxidase isoform X1 [K00308; EC 1.5.3.13]
PIPOX (111185986): peroxisomal sarcosine oxidase [K00306; EC 1.5.3.1, 1.5.3.7]
HMGCLL1 (111178656): 3-hydroxymethyl-3-methylglutaryl-CoA lyase, cytoplasmic [K01640; EC 4.1.3.4]
HMGCL (111163232): hydroxymethylglutaryl-CoA lyase, mitochondrial isoform X1 [K01640; EC 4.1.3.4]
HAO2 (111179964): hydroxyacid oxidase 2 isoform X1 [K11517; EC 1.1.3.15]
HAO1 (111165630): hydroxyacid oxidase 1 isoform X1 [K11517; EC 1.1.3.15]
CAT (111179785): catalase [K03781; EC 1.11.1.6]
PRDX5 (111183805): peroxiredoxin-5, mitochondrial [K11187; EC 1.11.1.24]
SOD1 (111172168): superoxide dismutase [Cu-Zn] [K04565; EC 1.15.1.1]
SOD2 (111167565): superoxide dismutase [Mn], mitochondrial [K04564; EC 1.15.1.1]
NOS2 (111185989): nitric oxide synthase, inducible [K13241; EC 1.14.13.39]
PRDX1 (111175750): peroxiredoxin-1 [K13279; EC 1.11.1.24]
EPHX2 (111185405): bifunctional epoxide hydrolase 2 isoform X1 [K08726; EC 3.3.2.10, 3.1.3.76]
GSTK1 (111177335): glutathione S-transferase kappa 1 isoform X1 [K13299; EC 2.5.1.18]
XDH (111174909): xanthine dehydrogenase/oxidase isoform X1 [K00106; EC 1.17.1.4, 1.17.3.2]
111164139: dehydrogenase/reductase SDR family member 4 [K11147; EC 1.1.-.-]

Related pathways
Fatty acid degradation; Primary bile acid biosynthesis; Purine metabolism; Glycerophospholipid metabolism; Ether lipid metabolism; Retinol metabolism; Terpenoid backbone biosynthesis; PPAR signaling pathway
